Lipopolysaccharide Biosynthesis / Recycling in Deinococcus radiodurans R1
Subsystem of EMBL GEMs Deinococcus radiodurans R1, a genome-scale metabolic model of Deinococcus radiodurans R1. It holds 4 reactions.
The model file names no subsystems; reactions are grouped by the subsystem or pathway that their identifiers have in BiGG, VMH, KEGG or MetaCyc, so a group may be only a fragment of its pathway.

- Undecaprenyl phosphate + UDPgalactose -> UMP + Undecaprenyl-diphosphate-galactose in the cytosol. Galactosyltransferase LPS O antigen biosynthesis, no gene assigned.
- DTDP-L-rhamnose + Undecaprenyl-diphosphate-galactose -> DTDP + H+ + Undecaprenyl-diphosphate-galactose-rhamnose in the cytosol. Rhamnosyl transferase LPS O antigen biosynthesis, no gene assigned.
- GDP-D-mannose + Undecaprenyl-diphosphate-galactose-rhamnose -> GDP + H+ + Undecaprenyl-diphosphate-galactose-rhamnose-mannose in the cytosol. Mannosyl transferase LPS O antigen biosynthesis, no gene assigned.
- Undecaprenyl-diphosphate-galactose-rhamnose-mannose + CDP-abequose -> CDP + H+ + Undecaprenyl diphosphate galactose-rhamnose-mannose-abequose in the cytosol. Abequosyl transferase LPS O antigen biosynthesis, no gene assigned.